Organism: Flavobacterium cutihirudinis. Proteins placed by automatic annotation (unreviewed entries).

Sub-pathway: dUMP from dCTP (dUTP route)
Step 2 of 2: dUTP diphosphatase (EC 3.6.1.23). Genes: dut (BD847_1705, A0A3D9FW39)
  dUTP + H2O = dUMP + diphosphate + H(+) [RHEA:10248]

Pathway: dUMP biosynthesis (pyrimidine metabolism) in Flavobacterium cutihirudinis.
